L-tryptophan degradation via kynurenine pathway in Dictyostelium purpureum

Class: Amino-acid degradation. Proteins placed by automatic annotation (unreviewed entries).

Sub-pathway: L-kynurenine from L-tryptophan
Step 1 of 2: tryptophan 2,3-dioxygenase (EC 1.13.11.11). Genes: tdo (DICPUDRAFT_89494, F0ZW87)
  L-tryptophan + O2 = N-formyl-L-kynurenine [RHEA:24536]
Step 2 of 2: arylformamidase (EC 3.5.1.9). Genes: DICPUDRAFT_154506 (F0ZRI3)
  N-formyl-L-kynurenine + H2O = L-kynurenine + formate + H(+) [RHEA:13009]
